Organism: Xiphophorus maculatus. Proteins placed by automatic annotation (unreviewed entries).

Sub-pathway: allantoate from (S)-allantoin
Step 1 of 1: allantoinase (EC 3.5.2.5). Genes: ENSXMAG00000003740.2 (M3ZNF5)
  (S)-allantoin + H2O = allantoate + H(+) [RHEA:17029]

Pathway: (S)-allantoin degradation (nitrogen metabolism) in Xiphophorus maculatus.
